Ubiquinone biosynthesis in Beauveria brongniartii RCEF 3172

Class: Cofactor biosynthesis. Proteins placed by automatic annotation (unreviewed entries).

Member: 2-methoxy-6-polyprenyl-1,4-benzoquinol methylase (EC 2.1.1.201). Genes: COQ5 (BBO_01068, A0A167K2G0)
  a 2-methoxy-6-(all-trans-polyprenyl)benzene-1,4-diol + S-adenosyl-L-methionine = a 5-methoxy-2-methyl-3-(all-trans-polyprenyl)benzene-1,4-diol + S-adenosyl-L-homocysteine + H(+) [RHEA:28286]
Member: 3-demethylubiquinol 3-O-methyltransferase (EC 2.1.1.64); polyprenyldihydroxybenzoate methyltransferase (EC 2.1.1.114). Genes: COQ3 (BBO_05061, A0A162JCF3)
  a 3-demethylubiquinol + S-adenosyl-L-methionine = a ubiquinol + S-adenosyl-L-homocysteine + H(+) [RHEA:44380]
  a 3-demethylubiquinone + S-adenosyl-L-methionine = a ubiquinone + S-adenosyl-L-homocysteine [RHEA:81215]
  a 3,4-dihydroxy-5-(all-trans-polyprenyl)benzoate + S-adenosyl-L-methionine = a 4-hydroxy-3-methoxy-5-(all-trans-polyprenyl)benzoate + S-adenosyl-L-homocysteine + H(+) [RHEA:44452]
Member: 3-demethoxyubiquinol 3-hydroxylase (EC 1.14.99.60). Genes: COQ7 (BBO_07302, A0A166ZHG0)
  a 5-methoxy-2-methyl-3-(all-trans-polyprenyl)benzene-1,4-diol + AH2 + O2 = a 3-demethylubiquinol + A + H2O [RHEA:50908]
Member: 4-hydroxy-3-methoxy-5-polyprenylbenzoate decarboxylase (EC 4.1.1.130). Genes: COQ4 (BBO_06920, A0A167A9A4)
  a 4-hydroxy-3-methoxy-5-(all-trans-polyprenyl)benzoate + H(+) = a 2-methoxy-6-(all-trans-polyprenyl)phenol + CO2 [RHEA:81179]
Member: 4-hydroxy-3-polyprenylbenzoate 5-hydroxylase (EC 1.14.15.45); 2-methoxy-6-polyprenylphenol 4-hydroxylase (EC 1.14.15.46). Genes: COQ6 (BBO_02381, A0A167HNB6)
  a 4-hydroxy-3-(all-trans-polyprenyl)benzoate + 2 reduced [2Fe-2S]-[ferredoxin] + O2 + 2 H(+) = a 3,4-dihydroxy-5-(all-trans-polyprenyl)benzoate + 2 oxidized [2Fe-2S]-[ferredoxin] + H2O [RHEA:81195]
  a 2-methoxy-6-(all-trans-polyprenyl)phenol + 2 reduced [2Fe-2S]-[ferredoxin] + O2 + 2 H(+) = a 2-methoxy-6-(all-trans-polyprenyl)benzene-1,4-diol + 2 oxidized [2Fe-2S]-[ferredoxin] + H2O [RHEA:81183]
Other members. Genes: BBO_09127 (A0A166WBT3)
